Organism: Cathartes aura. Proteins placed by automatic annotation (unreviewed entries).

Sub-pathway: acetoacetate and fumarate from L-phenylalanine
Step 1 of 6: phenylalanine 4-monooxygenase (EC 1.14.16.1). Genes: N323_06099 (A0A091L7W8)
  (6R)-L-erythro-5,6,7,8-tetrahydrobiopterin + L-phenylalanine + O2 = (4aS,6R)-4a-hydroxy-L-erythro-5,6,7,8-tetrahydrobiopterin + L-tyrosine [RHEA:20273]
Step 5 of 6: maleylacetoacetate isomerase (EC 5.2.1.2). Genes: N323_09861 (A0A091M0Z3)
  4-maleylacetoacetate = 4-fumarylacetoacetate [RHEA:14817]
Step 6 of 6: fumarylacetoacetase (EC 3.7.1.2). Genes: N323_10722 (A0A091LME8)
  4-fumarylacetoacetate + H2O = acetoacetate + fumarate + H(+) [RHEA:10244]

Not placed at a step:
Other members. Genes: N323_09217 (A0A091LJX5)

Pathway: L-phenylalanine degradation (amino-acid degradation) in Cathartes aura.
